A KEGG organism pathway
Organism: Ostreococcus lucimarinus (Eukaryotes > Plants > Green algae > Mamiellophyceae)
Projected from a reference pathway through KEGG orthologs, so not all of it need apply to this organism.

[Genes]
- OSTLU_26775: predicted protein [K08770]
- RPL40 (OSTLU_16428): Ribosomal protein L40, component of cytosolic 80S ribosome and 60S large subunit [K02927]
- RPS27a (OSTLU_32483): Ribosomal protein S27a, component of cytosolic 80S ribosome and 40S small subunit [K02977]
- OSTLU_35452: predicted protein [K03178; EC 6.2.1.45]
- OSTLU_89603: predicted protein [K10684; EC 6.2.1.45]
- OSTLU_1406: predicted protein [K10685; EC 6.2.1.45]
- OSTLU_30829: predicted protein [K10686; EC 6.2.1.64]
- OSTLU_8844: predicted protein [K10573; EC 2.3.2.23]
- OSTLU_7340: predicted protein [K06688; EC 2.3.2.23]
- OSTLU_43750: predicted protein [K06689; EC 2.3.2.23]
- OSTLU_38392: predicted protein [K20217; EC 2.3.2.23]
- OSTLU_15194: predicted protein [K10575; EC 2.3.2.23]
- OSTLU_33350: predicted protein [K10577]
- OSTLU_24651: predicted protein [K10577]
- OSTLU_29356: predicted protein [K04554; EC 2.3.2.23]
- OSTLU_31727: predicted protein [K04649; EC 2.3.2.23]
- OSTLU_12468: predicted protein [K10579; EC 2.3.2.34]
- OSTLU_38691: predicted protein [K10580; EC 2.3.2.23]
- OSTLU_92865: predicted protein [K10582; EC 2.3.2.23]
- OSTLU_31651: predicted protein [K10583; EC 2.3.2.23]
- OSTLU_39499: predicted protein [K10590; EC 2.3.2.26]
- OSTLU_28133: predicted protein [K10597; EC 2.3.2.27]
- OSTLU_86132: predicted protein [K09561; EC 2.3.2.27]
- OSTLU_14434: predicted protein [K10598; EC 5.2.1.8]
- OSTLU_30495: predicted protein [K10599; EC 2.3.2.27]
- OSTLU_3024: predicted protein [K10143; EC 2.3.2.27]
- OSTLU_33818: predicted protein [K10143; EC 2.3.2.27]
- OSTLU_3177: predicted protein [K10601; EC 2.3.2.27]
- rbx1 (OSTLU_119493): RING-box protein 1 [K03868; EC 2.3.2.32]
- OSTLU_50090: predicted protein [K03347]
- OSTLU_28570: predicted protein [K03094]
- OSTLU_39373: predicted protein [K03872]
- OSTLU_33783: predicted protein [K03869]
- OSTLU_45419: predicted protein [K10609]
- OSTLU_26305: predicted protein [K10610]
- OSTLU_3307: predicted protein [K10570]
- OSTLU_16748: predicted protein [K10571]
- OSTLU_9831: predicted protein [K03358]
- OSTLU_44236: predicted protein [K03349]
- OSTLU_31385: predicted protein [K03363]
- OSTLU_13210: predicted protein [K03364]
- OSTLU_13512: predicted protein [K03364]
- OSTLU_45844: predicted protein [K03348]
- OSTLU_40924: predicted protein [K03350]
- OSTLU_36151: predicted protein [K03351]
- OSTLU_41270: predicted protein [K03352]
- OSTLU_39911: predicted protein [K03353]
- OSTLU_42733: predicted protein [K03354]
- OSTLU_35663: predicted protein [K03355]
- OSTLU_6074: predicted protein [K03357]
- OSTLU_30577: predicted protein [K12456]

Name of this pathway: Ubiquitin mediated proteolysis - Ostreococcus lucimarinus
KEGG pathway olu04120
Class: Genetic Information Processing > Folding, sorting and degradation
